Chorismate biosynthesis in Terracoccus luteus

Class: Metabolic intermediate biosynthesis. Proteins placed by automatic annotation (unreviewed entries).

Sub-pathway: chorismate from D-erythrose 4-phosphate and phosphoenolpyruvate
Step 1 of 7: 3-deoxy-7-phosphoheptulonate synthase (EC 2.5.1.54). Genes: DFJ68_1238 (A0A495XTF8)
  D-erythrose 4-phosphate + phosphoenolpyruvate + H2O = 7-phospho-2-dehydro-3-deoxy-D-arabino-heptonate + phosphate [RHEA:14717]
Step 2 of 7: 3-dehydroquinate synthase (EC 4.2.3.4). Genes: aroB (DFJ68_1671, A0A495XUK1)
  7-phospho-2-dehydro-3-deoxy-D-arabino-heptonate = 3-dehydroquinate + phosphate [RHEA:21968]
Step 3 of 7: 3-dehydroquinate dehydratase (EC 4.2.1.10). Genes: aroQ (DFJ68_1670, A0A495XUL4)
  3-dehydroquinate = 3-dehydroshikimate + H2O [RHEA:21096]
Step 5 of 7: shikimate kinase (EC 2.7.1.71). Genes: aroK (DFJ68_1672, A0A495XW89)
  shikimate + ATP = 3-phosphoshikimate + ADP + H(+) [RHEA:13121]
Step 6 of 7: 3-phosphoshikimate 1-carboxyvinyltransferase (EC 2.5.1.19). Genes: aroA (DFJ68_2017, A0A495XVH0)
  3-phosphoshikimate + phosphoenolpyruvate = 5-O-(1-carboxyvinyl)-3-phosphoshikimate + phosphate [RHEA:21256]
Step 7 of 7: chorismate synthase (EC 4.2.3.5). Genes: aroC (DFJ68_1673, A0A495Y0E8)
  5-O-(1-carboxyvinyl)-3-phosphoshikimate = chorismate + phosphate [RHEA:21020]
